Organism: Amphritea atlantica. Proteins placed by automatic annotation (unreviewed entries).

Member: 3-carboxyethylcatechol 2,3-dioxygenase (EC 1.13.11.16). Genes: mhpB (SAMN03080615_00008, A0A1H9CJD4)
  (2E)-3-(2,3-dihydroxyphenyl)prop-2-enoate + O2 = (2Z,4E,7E)-2-hydroxy-6-oxonona-2,4,7-trienedioate + H(+) [RHEA:25054]
  3-(2,3-dihydroxyphenyl)propanoate + O2 = (2Z,4E)-2-hydroxy-6-oxonona-2,4-dienedioate + H(+) [RHEA:23840]

Pathway: 3-phenylpropanoate degradation (aromatic compound metabolism) in Amphritea atlantica.
